# Photosynthesis > photophosphorylation > photosystem I > assembly and maintenance > assembly factor (PYG7)

Organism: Amborella trichopoda
Source: MapMan bin assignment (PLAZA 5.0)

Genes assigned to this bin (1):
- ATR1127G194

Identifier: 1.1.4.3.5
Parent bin: Photosynthesis > photophosphorylation > photosystem I > assembly and maintenance
